Metabolic network rhea_BACAN of Bacillus anthracis: one group of reactions.

- acireductone dioxygenase (Ni(2+)-requiring): 1,2-dihydroxy-5-(methylsulfanyl)pent-1-en-3-one + O2 <=> 2 H(+) + formate + CO + 3-(methylsulfanyl)propanoate [generic compartment 1]. Genes: BAS3949
- tryptophan 2,3-dioxygenase: L-tryptophan + O2 <=> N-formyl-L-kynurenine [generic compartment 1]. Genes: BAS2565
- acireductone dioxygenase (Fe(2+)-requiring): 1,2-dihydroxy-5-(methylsulfanyl)pent-1-en-3-one + O2 <=> 2 H(+) + 4-methylsulfanyl-2-oxobutanoate + formate [generic compartment 1]. Genes: BAS3949

Group: Oxidoreductases: acting on single donors with incorporation of molecular oxygen (oxygenases). The oxygen incorporated need not be derived from O2 (EC 1.13)
